MapMan bin: Chromatin organisation > nucleosome remodeling > ISWI chromatin remodeling complexes
Species: Olea europaea
Database: MapMan bin assignment (PLAZA 5.0)
Identifier: 12.4.2
Parent bin: Chromatin organisation > nucleosome remodeling
Child terms with annotated genes: Chromatin organisation > nucleosome remodeling > ISWI chromatin remodeling complexes > shared ATPase component (CHR11/CHR17) (2); Chromatin organisation > nucleosome remodeling > ISWI chromatin remodeling complexes > ISWI-CDM complex (6); Chromatin organisation > nucleosome remodeling > ISWI chromatin remodeling complexes > ISWI-CRA complex (8); Chromatin organisation > nucleosome remodeling > ISWI chromatin remodeling complexes > ISWI-CDD complex (8)

Chromatin organisation > nucleosome remodeling > ISWI chromatin remodeling complexes > shared ATPase component (CHR11/CHR17) (2):
- Oeu026198.1
- Oeu029265.2

Chromatin organisation > nucleosome remodeling > ISWI chromatin remodeling complexes > ISWI-CDM complex (6):
- Oeu000196.1
- Oeu001484.2
- Oeu016686.1
- Oeu026680.2
- Oeu035532.1
- Oeu038110.1

Chromatin organisation > nucleosome remodeling > ISWI chromatin remodeling complexes > ISWI-CRA complex (8):
- Oeu009710.1
- Oeu012153.2
- Oeu016007.1
- Oeu028234.1
- Oeu030584.1
- Oeu056520.3
- Oeu057861.1
- Oeu059024.1

Chromatin organisation > nucleosome remodeling > ISWI chromatin remodeling complexes > ISWI-CDD complex (8):
Oeu039550.1, Oeu011013.3, Oeu005675.1, Oeu037875.1, Oeu011260.2, Oeu020369.1, Oeu014504.1, Oeu005674.1
